NAD(+) biosynthesis in Glutamicibacter creatinolyticus

Class: Cofactor biosynthesis. Proteins placed by automatic annotation (unreviewed entries).

Sub-pathway: iminoaspartate from L-aspartate (oxidase route)
Step 1 of 1: L-aspartate oxidase (EC 1.4.3.16). Genes: GcLGCM259_1116 (A0A5B7WUE5)
  L-aspartate + O2 = iminosuccinate + H2O2 [RHEA:25876]

Sub-pathway: nicotinate D-ribonucleotide from nicotinate
Step 1 of 1: nicotinate phosphoribosyltransferase (EC 6.3.4.21). Genes: pncB1 (GcLGCM259_1063, A0A5B7WS21)
  5-phospho-alpha-D-ribose 1-diphosphate + nicotinate + ATP + H2O = nicotinate beta-D-ribonucleotide + ADP + phosphate + diphosphate [RHEA:36163]

Sub-pathway: quinolinate from L-kynurenine
Step 2 of 3: kynureninase (EC 3.7.1.3). Genes: kynU (GcLGCM259_0194, A0A5B7WPM1)
  3-hydroxy-L-kynurenine + H2O = 3-hydroxyanthranilate + L-alanine + H(+) [RHEA:25143]
  L-kynurenine + H2O = anthranilate + L-alanine + H(+) [RHEA:16813]

Sub-pathway: quinolinate from iminoaspartate
Step 1 of 1: quinolinate synthase (EC 2.5.1.72). Genes: nadA (GcLGCM259_1115, A0A5B7WSF5)
  iminosuccinate + dihydroxyacetone phosphate = quinolinate + phosphate + 2 H2O + H(+) [RHEA:25888]

Sub-pathway: nicotinate D-ribonucleotide from quinolinate
Step 1 of 1: nicotinate-nucleotide diphosphorylase (carboxylating) (EC 2.4.2.19). Genes: nadC (GcLGCM259_1117, A0A5B7WS01)
  nicotinate beta-D-ribonucleotide + CO2 + diphosphate = quinolinate + 5-phospho-alpha-D-ribose 1-diphosphate + 2 H(+) [RHEA:12733]

Sub-pathway: deamido-NAD(+) from nicotinate D-ribonucleotide
Step 1 of 1: nicotinate-nucleotide adenylyltransferase (EC 2.7.7.18). Genes: nadD (GcLGCM259_1590, A0A5B7WTM3)
  nicotinate beta-D-ribonucleotide + ATP + H(+) = deamido-NAD(+) + diphosphate [RHEA:22860]

Sub-pathway: NAD(+) from deamido-NAD(+) (ammonia route)
Step 1 of 1: NAD(+) synthase (EC 6.3.1.5). Genes: nadE (GcLGCM259_0176, A0A5B7WRY1)
  deamido-NAD(+) + NH4(+) + ATP = AMP + diphosphate + NAD(+) + H(+) [RHEA:21188]
